L-proline biosynthesis in Parvibium lacunae

Class: Amino-acid biosynthesis. Proteins placed by automatic annotation (unreviewed entries).

Sub-pathway: L-glutamate 5-semialdehyde from L-glutamate
Step 1 of 2: glutamate 5-kinase (EC 2.7.2.11). Genes: proB (DU000_08800, A0A368L208)
  L-glutamate + ATP = L-glutamyl 5-phosphate + ADP [RHEA:14877]
Step 2 of 2: glutamate-5-semialdehyde dehydrogenase (EC 1.2.1.41). Genes: proA (DU000_06680, A0A368L545)
  L-glutamate 5-semialdehyde + phosphate + NADP(+) = L-glutamyl 5-phosphate + NADPH + H(+) [RHEA:19541]

Sub-pathway: L-proline from L-glutamate 5-semialdehyde
Step 1 of 1: pyrroline-5-carboxylate reductase (EC 1.5.1.2). Genes: proC (DU000_05385, A0A368L3T9)
  L-proline + NAD(+) = (S)-1-pyrroline-5-carboxylate + NADH + 2 H(+) [RHEA:14105]
  L-proline + NADP(+) = (S)-1-pyrroline-5-carboxylate + NADPH + 2 H(+) [RHEA:14109]

Not placed at a step:
Other members. Genes: rocD (DU000_04385, A0A368L3M4)
